A KEGG organism pathway
Organism: Cylindrospermum stagnale (Prokaryotes > Bacteria > Cyanobacteriota > Cylindrospermum)
Genes are placed on KEGG's reference pathway by orthology. The organism may not use every step.

Reaction sequence 1
1. Triacylglycerol => 1,2-Diacyl-sn-glycerol. Triacylglycerol + H2O <=> 1,2-Diacyl-sn-glycerol + Fatty acid (R02250, EC 3.1.1.3). Catalysed by triacylglycerol lipase: Cylst_5298.
2. 1,2-Diacyl-sn-glycerol => 1-Acylglycerol. 1,2-Diacyl-sn-glycerol + H2O <=> 1-Acylglycerol + Fatty acid (R02687, EC 3.1.1.3). Catalysed by triacylglycerol lipase: Cylst_5298.
3. 1-Acylglycerol => Glycerol. 1-Acylglycerol + H2O <=> Glycerol + Fatty acid (R01351, EC 3.1.1.23). Catalysed by acylglycerol lipase: Cylst_3879.

Reaction sequence 2
1. D-Glucose 1-phosphate => UDP-glucose. UTP + D-Glucose 1-phosphate <=> Diphosphate + UDP-glucose (R00289, EC 2.7.7.9). Catalysed by UTP---glucose-1-phosphate uridylyltransferase: Cylst_3834.
2. UDP-glucose => UDP-6-sulfoquinovose. UDP-glucose + Sulfite <=> UDP-6-sulfoquinovose + H2O (R05775, EC 3.13.1.1). Catalysed by UDP-sulfoquinovose synthase: Cylst_3078.
3. UDP-6-sulfoquinovose + 1,2-Diacyl-sn-glycerol => Sulfoquinovosyldiacylglycerol. UDP-6-sulfoquinovose + 1,2-Diacyl-sn-glycerol <=> Sulfoquinovosyldiacylglycerol + UDP (R06867). Catalysed by sulfoquinovosyltransferase: Cylst_3077.

Reaction sequence 3 (genes listed for only part of it)
1. sn-Glycerol 3-phosphate => 1-Acyl-sn-glycerol 3-phosphate. Reaction R00851. No gene is listed for this step.
2. 1-Acyl-sn-glycerol 3-phosphate => Phosphatidate. Phosphatidate + CoA <=> 1-Acyl-sn-glycerol 3-phosphate + Acyl-CoA (R02241, EC 2.3.1.51). Catalysed by 1-acyl-sn-glycerol-3-phosphate acyltransferase: Cylst_5833.
3. Phosphatidate => 1,2-Diacyl-sn-glycerol. Reaction R02239. No gene is listed for this step.
4. 1,2-Diacyl-sn-glycerol => Triacylglycerol. Triacylglycerol + CoA <=> 1,2-Diacyl-sn-glycerol + Acyl-CoA (R02251, EC 2.3.1.20). Catalysed by diacylglycerol/phytol O-acyltransferase: Cylst_0889.

Further reactions
  Glycerol => sn-Glycerol 3-phosphate. ATP + Glycerol <=> ADP + sn-Glycerol 3-phosphate (R00847, EC 2.7.1.30). Catalysed by glycerol kinase: Cylst_4048.
  Acyl phosphate + sn-Glycerol 3-phosphate => 1-Acyl-sn-glycerol 3-phosphate. Acyl phosphate + sn-Glycerol 3-phosphate <=> 1-Acyl-sn-glycerol 3-phosphate + Orthophosphate (R12241, EC 2.3.1.275). Catalysed by acyl phosphate:glycerol-3-phosphate acyltransferase: Cylst_1419.
  1,2-Diacyl-sn-glycerol => Phosphatidate. ATP + 1,2-Diacyl-sn-glycerol <=> ADP + Phosphatidate (R02240, EC 2.7.1.107). Catalysed by diacylglycerol kinase (ATP): Cylst_2208.
  1,2-Diacyl-sn-glycerol => 3-D-Glucosyl-1,2-diacylglycerol. UDP-glucose + 1,2-Diacyl-sn-glycerol <=> UDP + 3-D-Glucosyl-1,2-diacylglycerol (R02689, EC 2.4.1.336). Catalysed by 1,2-diacylglycerol 3-beta-glucosyltransferase: Cylst_1993, Cylst_2148.
  3-D-Glucosyl-1,2-diacylglycerol <=> 1,2-Diacyl-3-beta-D-galactosyl-sn-glycerol (R11080, EC 5.1.3.34). Catalysed by monoglucosyldiacylglycerol epimerase: Cylst_2424.
  D-Glyceraldehyde <=> D-Glycerate. D-Glyceraldehyde + NAD+ + H2O <=> D-Glycerate + NADH + H+ (R01752, EC 1.2.1.3). Catalysed by aldehyde dehydrogenase (NAD+): Cylst_0242, Cylst_5773.
  D-Glycerate => 3-Phospho-D-glycerate. ATP + D-Glycerate <=> ADP + 3-Phospho-D-glycerate (R01514, EC 2.7.1.31). Catalysed by D-glycerate 3-kinase: Cylst_3319.
  Glycerol <=> D-Glyceraldehyde. Glycerol + NADP+ <=> D-Glyceraldehyde + NADPH + H+ (R01041, EC 1.1.1.2). Catalysed by alcohol dehydrogenase (NADP+): Cylst_6263.
  Acyl-[acyl-carrier protein] => Acyl phosphate. Acyl-[acyl-carrier protein] + Orthophosphate <=> Acyl phosphate + Acyl-carrier protein (R12240, EC 2.3.1.274). Catalysed by phosphate acyltransferase: Cylst_5827.

This pathway is Glycerolipid metabolism - Cylindrospermum stagnale.
KEGG pathway csg00561
Class: Metabolism > Lipid metabolism

Modules complete in this genome
  Acylglycerol degradation (M00098)
  Sulfoquinovosyldiacylglycerol (SQDG) biosynthesis, glucose-1P => SQDG (M01048)
